Clusters of the STRING functional association network
Organism: Strongylocentrotus purpuratus

Mixed, incl. ABC-2 family transporter protein, and Telomere maintenance via telomere lengthening: W4XAW5_STRPU, W4XD58_STRPU, W4XIB5_STRPU, W4XJ96_STRPU, W4XLU5_STRPU, W4XPC3_STRPU, W4XZ61_STRPU, W4Y8D8_STRPU, W4Y9E4_STRPU, W4Y9V2_STRPU, W4YCY2_STRPU, W4YDS7_STRPU, W4YF30_STRPU, W4YIH1_STRPU, W4YIP1_STRPU, W4YJL3_STRPU, W4YK40_STRPU, W4YKG5_STRPU, W4YLP4_STRPU, W4YP26_STRPU, W4YUB4_STRPU, W4YUJ5_STRPU, W4YX65_STRPU, W4YYA4_STRPU, W4Z0Z2_STRPU, W4Z2Y9_STRPU, W4Z4U1_STRPU, W4Z586_STRPU, W4Z657_STRPU, W4Z678_STRPU, W4ZA52_STRPU, W4ZC09_STRPU, W4ZEL8_STRPU, W4ZIU4_STRPU, W4ZK77_STRPU
Telomere maintenance via telomere lengthening, and peptidyl-L-cysteine S-palmitoylation: W4XAW5_STRPU, W4XD58_STRPU, W4XIB5_STRPU, W4XJ96_STRPU, W4XZ61_STRPU, W4Y8D8_STRPU, W4Y9E4_STRPU, W4Y9V2_STRPU, W4YCY2_STRPU, W4YF30_STRPU, W4YIP1_STRPU, W4YLP4_STRPU, W4Z0Z2_STRPU, W4Z2Y9_STRPU, W4ZA52_STRPU, W4ZC09_STRPU, W4ZEL8_STRPU, W4ZIU4_STRPU, W4ZK77_STRPU
Telomere assembly, and Domain of unknown function (DUF4507): W4XJ96_STRPU, W4Y8D8_STRPU, W4YCY2_STRPU, W4YIP1_STRPU, W4YLP4_STRPU, W4Z0Z2_STRPU, W4ZA52_STRPU, W4ZEL8_STRPU, W4ZIU4_STRPU, W4ZK77_STRPU
Shelterin complex: W4YIP1_STRPU, W4YLP4_STRPU, W4Z0Z2_STRPU, W4ZEL8_STRPU, W4ZIU4_STRPU
peptidyl-L-cysteine S-palmitoylation, and HDL assembly: W4XD58_STRPU, W4XIB5_STRPU, W4Y9E4_STRPU, W4Y9V2_STRPU, W4Z2Y9_STRPU, W4ZC09_STRPU
ABC-2 family transporter protein, and ABC-type transporter activity: W4XLU5_STRPU, W4XPC3_STRPU, W4YDS7_STRPU, W4YK40_STRPU, W4YKG5_STRPU, W4YX65_STRPU, W4YYA4_STRPU, W4Z4U1_STRPU, W4Z586_STRPU, W4Z657_STRPU
ABC-2 family transporter protein: W4XLU5_STRPU, W4XPC3_STRPU, W4YKG5_STRPU, W4YX65_STRPU, W4Z657_STRPU
Mixed, incl. RUNX1 interacts with co-factors whose precise effect on RUNX1 targets is not known, and YHYH protein: W4XA48_STRPU, W4XBQ2_STRPU, W4XC42_STRPU, W4XD10_STRPU, W4XDH3_STRPU, W4XEC3_STRPU, W4XF98_STRPU, W4XIK8_STRPU, W4XKD4_STRPU, W4XQR9_STRPU, W4XTE4_STRPU, W4XTG6_STRPU, W4XTJ0_STRPU, W4XWR1_STRPU, W4XWR2_STRPU, W4XZ85_STRPU, W4Y0R0_STRPU, W4Y4M6_STRPU, W4YA39_STRPU, W4YCH2_STRPU, W4YCU9_STRPU, W4YG53_STRPU, W4YG54_STRPU, W4YG55_STRPU, W4YHF8_STRPU, W4YM85_STRPU, W4YN99_STRPU, W4YPL9_STRPU, W4YSK5_STRPU, W4YTW2_STRPU, W4YUD0_STRPU, W4YVW5_STRPU, W4YWL8_STRPU, W4YWS6_STRPU, W4YWS7_STRPU, W4YYA7_STRPU, W4YZT5_STRPU, W4YZY6_STRPU, W4Z544_STRPU, W4Z573_STRPU, W4Z5X3_STRPU, W4ZAD1_STRPU, W4ZAG3_STRPU, W4ZBX3_STRPU, W4ZDC2_STRPU, W4ZDL4_STRPU, W4ZDL5_STRPU, W4ZJ41_STRPU, W4ZL15_STRPU
Protein-cysteine S-acyltransferase activity, and Storage vacuole: W4XDQ1_STRPU, W4XIA5_STRPU, W4XJB9_STRPU, W4XKD5_STRPU, W4XMC6_STRPU, W4XT28_STRPU, W4Y1L5_STRPU, W4Y323_STRPU, W4Y438_STRPU, W4YDQ0_STRPU, W4Z143_STRPU, W4Z144_STRPU, W4Z6K1_STRPU, W4ZBK3_STRPU, W4ZK26_STRPU, W4ZKE2_STRPU
Mixed, incl. RUNX1 interacts with co-factors whose precise effect on RUNX1 targets is not known, and YHYH protein: W4XA48_STRPU, W4XBQ2_STRPU, W4XC42_STRPU, W4XD10_STRPU, W4XDH3_STRPU, W4XF98_STRPU, W4XIK8_STRPU, W4XKD4_STRPU, W4XQR9_STRPU, W4XTE4_STRPU, W4XTJ0_STRPU, W4XWR1_STRPU, W4XWR2_STRPU, W4XZ85_STRPU, W4Y0R0_STRPU, W4Y4M6_STRPU, W4YA39_STRPU, W4YCU9_STRPU, W4YG53_STRPU, W4YG54_STRPU, W4YG55_STRPU, W4YHF8_STRPU, W4YM85_STRPU, W4YN99_STRPU, W4YPL9_STRPU, W4YSK5_STRPU, W4YTW2_STRPU, W4YUD0_STRPU, W4YVW5_STRPU, W4YWS6_STRPU, W4YWS7_STRPU, W4YYA7_STRPU, W4YZY6_STRPU, W4Z544_STRPU, W4Z573_STRPU, W4Z5X3_STRPU, W4ZAD1_STRPU, W4ZAG3_STRPU, W4ZBX3_STRPU, W4ZDC2_STRPU, W4ZDL4_STRPU, W4ZDL5_STRPU, W4ZJ41_STRPU, W4ZL15_STRPU
Protein-cysteine S-acyltransferase activity: W4XDQ1_STRPU, W4XIA5_STRPU, W4Y1L5_STRPU, W4Y323_STRPU, W4Y438_STRPU, W4YDQ0_STRPU, W4Z143_STRPU, W4Z144_STRPU, W4ZK26_STRPU, W4ZKE2_STRPU
DHHC palmitoyltransferase, and Storage vacuole: W4XIA5_STRPU, W4Y1L5_STRPU, W4YDQ0_STRPU, W4ZK26_STRPU, W4ZKE2_STRPU
Mixed, incl. RUNX1 interacts with co-factors whose precise effect on RUNX1 targets is not known, and YHYH protein: W4XA48_STRPU, W4XBQ2_STRPU, W4XC42_STRPU, W4XD10_STRPU, W4XDH3_STRPU, W4XF98_STRPU, W4XIK8_STRPU, W4XKD4_STRPU, W4XQR9_STRPU, W4XTJ0_STRPU, W4XWR1_STRPU, W4XWR2_STRPU, W4XZ85_STRPU, W4Y0R0_STRPU, W4Y4M6_STRPU, W4YA39_STRPU, W4YCU9_STRPU, W4YG54_STRPU, W4YHF8_STRPU, W4YM85_STRPU, W4YN99_STRPU, W4YSK5_STRPU, W4YUD0_STRPU, W4YVW5_STRPU, W4YWS6_STRPU, W4YWS7_STRPU, W4YYA7_STRPU, W4YZY6_STRPU, W4Z544_STRPU, W4Z573_STRPU, W4Z5X3_STRPU, W4ZAD1_STRPU, W4ZAG3_STRPU, W4ZBX3_STRPU, W4ZDC2_STRPU, W4ZDL4_STRPU, W4ZDL5_STRPU, W4ZJ41_STRPU
Subfamily of SANT domain, and Ribosomal silencing factor during starvation: W4XPM8_STRPU, W4Y3T1_STRPU, W4YMY6_STRPU, W4YMY7_STRPU, W4ZJY7_STRPU
Haemolysin-III related, and Magnesium ion homeostasis: W4XEE5_STRPU, W4XM10_STRPU, W4XMB6_STRPU, W4XZM4_STRPU, W4XZW4_STRPU, W4Y3U7_STRPU, W4Y570_STRPU, W4YAX7_STRPU, W4YJL4_STRPU, W4YJL5_STRPU, W4ZIG3_STRPU, W4ZKB7_STRPU
Haemolysin-III related, and Lung seven transmembrane receptor: W4XEE5_STRPU, W4XM10_STRPU, W4XMB6_STRPU, W4XZW4_STRPU, W4Y3U7_STRPU, W4Y570_STRPU, W4ZKB7_STRPU
Mixed, incl. RUNX1 interacts with co-factors whose precise effect on RUNX1 targets is not known, and YHYH protein: W4XA48_STRPU, W4XBQ2_STRPU, W4XC42_STRPU, W4XD10_STRPU, W4XDH3_STRPU, W4XIK8_STRPU, W4XKD4_STRPU, W4XQR9_STRPU, W4XTJ0_STRPU, W4XZ85_STRPU, W4Y0R0_STRPU, W4Y4M6_STRPU, W4YA39_STRPU, W4YCU9_STRPU, W4YG54_STRPU, W4YHF8_STRPU, W4YN99_STRPU, W4YSK5_STRPU, W4YUD0_STRPU, W4YVW5_STRPU, W4YWS6_STRPU, W4YWS7_STRPU, W4YYA7_STRPU, W4YZY6_STRPU, W4Z544_STRPU, W4Z573_STRPU, W4Z5X3_STRPU, W4ZAD1_STRPU, W4ZAG3_STRPU, W4ZBX3_STRPU, W4ZDC2_STRPU, W4ZDL5_STRPU, W4ZJ41_STRPU
Mixed, incl. RUNX1 interacts with co-factors whose precise effect on RUNX1 targets is not known, and npBAF complex: W4XA48_STRPU, W4XBQ2_STRPU, W4XD10_STRPU, W4XDH3_STRPU, W4XIK8_STRPU, W4XKD4_STRPU, W4XQR9_STRPU, W4XTJ0_STRPU, W4XZ85_STRPU, W4Y0R0_STRPU, W4Y4M6_STRPU, W4YA39_STRPU, W4YCU9_STRPU, W4YHF8_STRPU, W4YSK5_STRPU, W4YUD0_STRPU, W4YVW5_STRPU, W4YWS6_STRPU, W4YWS7_STRPU, W4YYA7_STRPU, W4YZY6_STRPU, W4Z544_STRPU, W4Z573_STRPU, W4Z5X3_STRPU, W4ZAG3_STRPU, W4ZBX3_STRPU, W4ZDC2_STRPU, W4ZJ41_STRPU
RUNX1 interacts with co-factors whose precise effect on RUNX1 targets is not known, and npBAF complex: W4XBQ2_STRPU, W4XD10_STRPU, W4XDH3_STRPU, W4XIK8_STRPU, W4XKD4_STRPU, W4XQR9_STRPU, W4XTJ0_STRPU, W4Y0R0_STRPU, W4YCU9_STRPU, W4YHF8_STRPU, W4YSK5_STRPU, W4YUD0_STRPU, W4YWS6_STRPU, W4YWS7_STRPU, W4YYA7_STRPU, W4YZY6_STRPU, W4Z544_STRPU, W4Z573_STRPU, W4Z5X3_STRPU, W4ZAG3_STRPU, W4ZBX3_STRPU, W4ZDC2_STRPU, W4ZJ41_STRPU
Mixed, incl. ZU5 domain, and Thermoception: W4XA40_STRPU, W4XCB2_STRPU, W4XCB4_STRPU, W4XDH7_STRPU, W4XE95_STRPU, W4XEY3_STRPU, W4XFE7_STRPU, W4XFW3_STRPU, W4XKK7_STRPU, W4XQD0_STRPU, W4XRK8_STRPU, W4XSD1_STRPU, W4XUL8_STRPU, W4XV43_STRPU, W4XV44_STRPU, W4XVN1_STRPU, W4XXK8_STRPU, W4XZK3_STRPU, W4XZW9_STRPU, W4Y2S7_STRPU, W4Y2T2_STRPU, W4Y427_STRPU, W4Y4N6_STRPU, W4Y4W1_STRPU, W4Y529_STRPU, W4Y5K7_STRPU, W4Y6B5_STRPU, W4Y912_STRPU, W4YA22_STRPU, W4YCE0_STRPU, W4YCE1_STRPU, W4YGI1_STRPU, W4YGR4_STRPU, W4YGY4_STRPU, W4YL12_STRPU, W4YLF4_STRPU, W4YLG0_STRPU, W4YMT6_STRPU, W4YMT7_STRPU, W4YPU4_STRPU, W4YQM4_STRPU, W4YSG7_STRPU, W4YT11_STRPU, W4YUX2_STRPU, W4YUY9_STRPU, W4YX33_STRPU, W4YY88_STRPU, W4YZ02_STRPU, W4YZN8_STRPU, W4Z1G3_STRPU, W4Z5J9_STRPU, W4ZA87_STRPU, W4ZH05_STRPU, W4ZHT4_STRPU, W4ZIW0_STRPU
ANK repeat: W4XA40_STRPU, W4XCB2_STRPU, W4XCB4_STRPU, W4XE95_STRPU, W4XEY3_STRPU, W4XFE7_STRPU, W4XFW3_STRPU, W4XQD0_STRPU, W4XUL8_STRPU, W4XV43_STRPU, W4XV44_STRPU, W4XVN1_STRPU, W4XXK8_STRPU, W4XZK3_STRPU, W4XZW9_STRPU, W4Y2S7_STRPU, W4Y2T2_STRPU, W4Y427_STRPU, W4Y4N6_STRPU, W4Y4W1_STRPU, W4Y529_STRPU, W4Y5K7_STRPU, W4Y6B5_STRPU, W4Y912_STRPU, W4YA22_STRPU, W4YCE1_STRPU, W4YGI1_STRPU, W4YGR4_STRPU, W4YGY4_STRPU, W4YL12_STRPU, W4YLF4_STRPU, W4YLG0_STRPU, W4YMT6_STRPU, W4YMT7_STRPU, W4YPU4_STRPU, W4YQM4_STRPU, W4YSG7_STRPU, W4YUX2_STRPU, W4YUY9_STRPU, W4YX33_STRPU, W4YY88_STRPU, W4YZN8_STRPU, W4Z1G3_STRPU, W4Z5J9_STRPU, W4ZA87_STRPU, W4ZH05_STRPU, W4ZHT4_STRPU, W4ZIW0_STRPU
ANK repeat: W4XA40_STRPU, W4XCB2_STRPU, W4XCB4_STRPU, W4XE95_STRPU, W4XEY3_STRPU, W4XFE7_STRPU, W4XFW3_STRPU, W4XUL8_STRPU, W4XV43_STRPU, W4XV44_STRPU, W4XVN1_STRPU, W4XXK8_STRPU, W4XZK3_STRPU, W4XZW9_STRPU, W4Y2S7_STRPU, W4Y2T2_STRPU, W4Y427_STRPU, W4Y4W1_STRPU, W4Y529_STRPU, W4Y5K7_STRPU, W4Y6B5_STRPU, W4Y912_STRPU, W4YCE1_STRPU, W4YLF4_STRPU, W4YLG0_STRPU, W4YMT6_STRPU, W4YMT7_STRPU, W4YPU4_STRPU, W4YQM4_STRPU, W4YUX2_STRPU, W4YUY9_STRPU, W4YX33_STRPU, W4YY88_STRPU, W4YZN8_STRPU, W4Z1G3_STRPU, W4Z5J9_STRPU, W4ZH05_STRPU, W4ZHT4_STRPU, W4ZIW0_STRPU
Thermoception, and ANK repeat: W4XA40_STRPU, W4XCB2_STRPU, W4XCB4_STRPU, W4XE95_STRPU, W4XEY3_STRPU, W4XFE7_STRPU, W4XFW3_STRPU, W4XV43_STRPU, W4XV44_STRPU, W4XVN1_STRPU, W4XXK8_STRPU, W4Y2T2_STRPU, W4Y427_STRPU, W4Y4W1_STRPU, W4Y529_STRPU, W4Y5K7_STRPU, W4Y6B5_STRPU, W4Y912_STRPU, W4YCE1_STRPU, W4YLF4_STRPU, W4YLG0_STRPU, W4YMT6_STRPU, W4YMT7_STRPU, W4YPU4_STRPU, W4YQM4_STRPU, W4YUX2_STRPU, W4YUY9_STRPU, W4YX33_STRPU, W4YY88_STRPU, W4Z1G3_STRPU, W4Z5J9_STRPU, W4ZHT4_STRPU, W4ZIW0_STRPU
Mixed, incl. Thermoception, and Death domain: W4XCB2_STRPU, W4XE95_STRPU, W4XEY3_STRPU, W4XFE7_STRPU, W4XFW3_STRPU, W4XV43_STRPU, W4XV44_STRPU, W4XVN1_STRPU, W4XXK8_STRPU, W4Y2T2_STRPU, W4Y427_STRPU, W4Y4W1_STRPU, W4Y529_STRPU, W4Y5K7_STRPU, W4Y6B5_STRPU, W4Y912_STRPU, W4YCE1_STRPU, W4YLG0_STRPU, W4YMT6_STRPU, W4YMT7_STRPU, W4YPU4_STRPU, W4YUX2_STRPU, W4YX33_STRPU, W4YY88_STRPU, W4Z5J9_STRPU, W4ZHT4_STRPU
Mixed, incl. Death domain, and Thermoception: W4XE95_STRPU, W4XEY3_STRPU, W4XFE7_STRPU, W4XFW3_STRPU, W4XV44_STRPU, W4XVN1_STRPU, W4XXK8_STRPU, W4Y2T2_STRPU, W4Y427_STRPU, W4Y4W1_STRPU, W4Y529_STRPU, W4Y6B5_STRPU, W4Y912_STRPU, W4YCE1_STRPU, W4YLG0_STRPU, W4YMT6_STRPU, W4YPU4_STRPU, W4YUX2_STRPU, W4YX33_STRPU, W4YY88_STRPU, W4Z5J9_STRPU
Mixed, incl. ZU5 domain, and Thermoception: W4XEY3_STRPU, W4XFW3_STRPU, W4XVN1_STRPU, W4XXK8_STRPU, W4Y2T2_STRPU, W4Y427_STRPU, W4Y4W1_STRPU, W4Y529_STRPU, W4Y6B5_STRPU, W4YCE1_STRPU, W4YLG0_STRPU, W4YMT6_STRPU, W4YPU4_STRPU, W4YUX2_STRPU, W4YX33_STRPU, W4Z5J9_STRPU
Mixed, incl. Thermoception, and ZU5 domain: W4XFW3_STRPU, W4XVN1_STRPU, W4XXK8_STRPU, W4Y2T2_STRPU, W4Y427_STRPU, W4Y529_STRPU, W4Y6B5_STRPU, W4YLG0_STRPU, W4YMT6_STRPU, W4YX33_STRPU
ZU5 domain, and ANK repeat: W4XVN1_STRPU, W4Y2T2_STRPU, W4YLG0_STRPU, W4YMT6_STRPU, W4YX33_STRPU
RUNX1 interacts with co-factors whose precise effect on RUNX1 targets is not known, and npBAF complex: W4XBQ2_STRPU, W4XD10_STRPU, W4XDH3_STRPU, W4XIK8_STRPU, W4XKD4_STRPU, W4XTJ0_STRPU, W4Y0R0_STRPU, W4YCU9_STRPU, W4YSK5_STRPU, W4YWS6_STRPU, W4YWS7_STRPU, W4YZY6_STRPU, W4Z544_STRPU, W4Z573_STRPU, W4Z5X3_STRPU, W4ZAG3_STRPU, W4ZBX3_STRPU, W4ZDC2_STRPU
Mixed, incl. Thermoception, and Death domain: W4XE95_STRPU, W4XFE7_STRPU, W4XV44_STRPU, W4Y912_STRPU, W4YY88_STRPU
nBAF complex, and RSC-type complex: W4XBQ2_STRPU, W4XD10_STRPU, W4XDH3_STRPU, W4XIK8_STRPU, W4XTJ0_STRPU, W4Y0R0_STRPU, W4YCU9_STRPU, W4YSK5_STRPU, W4Z544_STRPU, W4Z573_STRPU, W4Z5X3_STRPU, W4ZBX3_STRPU
Thermoception, and Death domain: W4XCB2_STRPU, W4XV43_STRPU, W4Y5K7_STRPU, W4YMT7_STRPU, W4ZHT4_STRPU
ZU5 domain, and ANK repeat: W4XUL8_STRPU, W4XZW9_STRPU, W4Y2S7_STRPU, W4YZN8_STRPU, W4ZH05_STRPU
ZU5 domain, and ANK repeat: W4YGR4_STRPU, W4YGY4_STRPU, W4YL12_STRPU, W4YSG7_STRPU, W4ZA87_STRPU
nBAF complex: W4XIK8_STRPU, W4XTJ0_STRPU, W4Y0R0_STRPU, W4YCU9_STRPU, W4Z5X3_STRPU
ZU5 domain, and Spectrin binding: W4XCB3_STRPU, W4XDC8_STRPU, W4XDH5_STRPU, W4XDH8_STRPU, W4XF42_STRPU, W4XFJ0_STRPU, W4XHM8_STRPU, W4XIZ5_STRPU, W4XK83_STRPU, W4XKA7_STRPU, W4XM80_STRPU, W4XPX8_STRPU, W4XRD2_STRPU, W4XT66_STRPU, W4XV76_STRPU, W4Y2R3_STRPU, W4Y891_STRPU, W4Y8K0_STRPU, W4Y954_STRPU, W4YBC6_STRPU, W4YCD9_STRPU, W4YCE2_STRPU, W4YE39_STRPU, W4YFF0_STRPU, W4YHM5_STRPU, W4YIL7_STRPU, W4YJS0_STRPU, W4YN87_STRPU, W4YPR8_STRPU, W4YPU5_STRPU, W4YX90_STRPU, W4Z2J8_STRPU, W4Z356_STRPU, W4Z6I5_STRPU, W4Z702_STRPU, W4ZJC4_STRPU, W4ZJJ3_STRPU, W4ZJZ3_STRPU, W4ZL17_STRPU
Spectrin binding, and ZU5 domain: W4XCB3_STRPU, W4XDC8_STRPU, W4XDH5_STRPU, W4XDH8_STRPU, W4XFJ0_STRPU, W4XKA7_STRPU, W4XM80_STRPU, W4XPX8_STRPU, W4XRD2_STRPU, W4XT66_STRPU, W4XV76_STRPU, W4Y2R3_STRPU, W4Y8K0_STRPU, W4Y954_STRPU, W4YCE2_STRPU, W4YFF0_STRPU, W4YHM5_STRPU, W4YIL7_STRPU, W4YN87_STRPU, W4YPR8_STRPU, W4Z2J8_STRPU, W4Z356_STRPU, W4Z6I5_STRPU, W4Z702_STRPU, W4ZJC4_STRPU, W4ZJJ3_STRPU, W4ZJZ3_STRPU, W4ZL17_STRPU
ZU5 domain, and Spectrin binding: W4XCB3_STRPU, W4XDH5_STRPU, W4XKA7_STRPU, W4XPX8_STRPU, W4XRD2_STRPU, W4XT66_STRPU, W4XV76_STRPU, W4Y2R3_STRPU, W4Y8K0_STRPU, W4YFF0_STRPU, W4YHM5_STRPU, W4YIL7_STRPU, W4YN87_STRPU, W4YPR8_STRPU, W4Z356_STRPU, W4Z6I5_STRPU, W4ZJZ3_STRPU
ZU5 domain, and Tetratricopeptide repeats: W4XCB3_STRPU, W4XKA7_STRPU, W4XT66_STRPU, W4XV76_STRPU, W4Z356_STRPU, W4Z6I5_STRPU
Mixed, incl. Spectrin binding, and Death domain: W4XDH5_STRPU, W4XPX8_STRPU, W4XRD2_STRPU, W4Y2R3_STRPU, W4YFF0_STRPU, W4YHM5_STRPU, W4YN87_STRPU, W4ZJZ3_STRPU
